Carbapenem biosynthesis - Sporolactobacillus terrae
KEGG pathway stea00332
Organism: Sporolactobacillus terrae (Prokaryotes > Bacteria > Bacilli > Sporolactobacillus)
The steps and any description are KEGG's general ones. This genome's genes are matched to them by orthology.
Class: Metabolism > Biosynthesis of other secondary metabolites

Carbapenems are broad-spectrum beta-lactam antibiotics, which are often considered as the antibiotics of last resort. A naturally occurring carbapenem, thienamycin, was first discovered in Streptomyces cattleya. This diagram shows how a simple carbapenem, carbapenem-3-carboxylate, is synthesized from malonyl-CoA and pyrroline-5-carboxylate. For structurally complex carbapenems, such as thienamycin, olivanic acid, epi-thienamycin and carbapenems of the OA-6129 group, uncertainty remains about the mechanism and timing for the inversion of the C-5 carbapenam bridgehead, the desaturation of the C-2/C-3 bond and the attachment of the C-2 and C-6 side chains.

## Reactions
* L-Glutamate => L-Glutamyl 5-phosphate. ATP + L-Glutamate <=> ADP + L-Glutamyl 5-phosphate (R00239, EC 2.7.2.11). Catalysed by glutamate 5-kinase: C0679_08710.
* L-Glutamyl 5-phosphate => L-Glutamate 5-semialdehyde. L-Glutamate 5-semialdehyde + Orthophosphate + NADP+ <=> L-Glutamyl 5-phosphate + NADPH + H+ (R03313, EC 1.2.1.41). Catalysed by glutamate-5-semialdehyde dehydrogenase: C0679_08715.
